Pathway: Sphingolipid metabolism - Petrimonas sp. IBARAKI
KEGG pathway pet00600
Organism: Petrimonas sp. IBARAKI (Prokaryotes > Bacteria > Bacteroidota > Petrimonas)
Genes are placed on KEGG's reference pathway by orthology. The organism may not use every step.
Only part of this genome's gene assignments is listed here.
Class: Metabolism > Lipid metabolism

Reactions
Palmitoyl-CoA => 3-Dehydrosphinganine. Palmitoyl-CoA + L-Serine <=> 3-Dehydrosphinganine + CoA + CO2 (R01281, EC 2.3.1.50). Catalysed by serine palmitoyltransferase: PEIBARAKI_6819.
Glucosylceramide => N-Acylsphingosine. Glucosylceramide + H2O <=> D-Glucose + N-Acylsphingosine (R01498, EC 3.2.1.45). Catalysed by glucosylceramidase: PEIBARAKI_6879.
Lactosylceramide => Glucosylceramide. Lactosylceramide + H2O <=> Glucosylceramide + D-Galactose (R03355, EC 3.2.1.23). Catalysed by beta-galactosidase: PEIBARAKI_4055, PEIBARAKI_4189, PEIBARAKI_4192, PEIBARAKI_6824, PEIBARAKI_6959.
Gangliotriaosylceramide-II3 sulfate => Lactosylceramide sulfate. Gangliotriaosylceramide-II3 sulfate + H2O <=> Lactosylceramide sulfate + N-Acetyl-D-galactosamine (R12963, EC 3.2.1.52). Catalysed by hexosaminidase: PEIBARAKI_4306, PEIBARAKI_5431.
GM4 => Galactosylceramide. Galactosylceramide + N-Acetylneuraminate <=> GM4 + H2O (R04018, EC 3.2.1.18). Catalysed by sialidase-1: PEIBARAKI_5993, PEIBARAKI_5995, PEIBARAKI_5996, PEIBARAKI_6300, PEIBARAKI_6550, PEIBARAKI_6598.
Globoside => alpha-D-Galactosyl-(1->4)-beta-D-galactosyl-(1->4)-beta-D-glucosyl-(1<->1)-ceramide. alpha-D-Galactosyl-(1->4)-beta-D-galactosyl-(1->4)-beta-D-glucosyl-(1<->1)-ceramide + N-Acetyl-D-galactosamine <=> Globoside + H2O (R04184, EC 3.2.1.52). Catalysed by hexosaminidase: PEIBARAKI_4306, PEIBARAKI_5431.
N-Acetyl-D-galactosaminyl-(N-acetylneuraminyl)-D-galactosyl-D-glucosylceramide => GM3. N-Acetyl-D-galactosaminyl-(N-acetylneuraminyl)-D-galactosyl-D-glucosylceramide + H2O <=> GM3 + N-Acetyl-D-galactosamine (R04586, EC 3.2.1.52). Catalysed by hexosaminidase: PEIBARAKI_4306, PEIBARAKI_5431.
GM3 => Lactosylceramide. Lactosylceramide + N-Acetylneuraminate <=> GM3 + H2O (R03491, EC 3.2.1.18). Catalysed by sialidase-1: PEIBARAKI_5993, PEIBARAKI_5995, PEIBARAKI_5996, PEIBARAKI_6300, PEIBARAKI_6550, PEIBARAKI_6598.
GA2 => Lactosylceramide. GA2 + H2O <=> Lactosylceramide + N-Acetyl-D-galactosamine (R03492, EC 3.2.1.52). Catalysed by hexosaminidase: PEIBARAKI_4306, PEIBARAKI_5431.
D-Glucosylsphingosine => Sphingosine. D-Glucosylsphingosine + H2O <=> D-Glucose + Sphingosine (R13178, EC 3.2.1.45). Catalysed by glucosylceramidase: PEIBARAKI_6879.
